Purine and Pyrimidine Biosynthesis in Bartonella senegalensis OS02
Subsystem of EMBL GEMs Bartonella senegalensis OS02, a genome-scale metabolic model of Bartonella senegalensis OS02. It holds 24 reactions and 22 genes.
The model file names no subsystems; reactions are grouped by the subsystem or pathway that their identifiers have in BiGG, VMH, KEGG or MetaCyc, so a group may be only a fragment of its pathway.

- L-Aspartate + GTP + IMP → N6-(1,2-Dicarboxyethyl)-AMP + GDP + 2 H+ + Phosphate in the cytosol. Adenylosuccinate synthase (EC 6.3.4.4), encoded by WP_019220633.1.
- N6-(1,2-Dicarboxyethyl)-AMP ⇌ AMP + Fumarate in the cytosol. Adenylsuccinate lyase (EC 4.3.2.2), encoded by WP_019221709.1.
- (S)-2-[5-Amino-1-(5-phospho-D-ribosyl)imidazole-4-carboxamido]succinate ⇌ 5-Amino-1-(5-Phospho-D-ribosyl)imidazole-4-carboxamide + Fumarate in the cytosol. Adenylosuccinate lyase (EC 4.3.2.2), encoded by WP_019221709.1.
- 10-Formyltetrahydrofolate + 5-Amino-1-(5-Phospho-D-ribosyl)imidazole-4-carboxamide ⇌ 5-Formamido-1-(5-phospho-D-ribosyl)imidazole-4-carboxamide + 5,6,7,8-Tetrahydrofolate in the cytosol. Phosphoribosylaminoimidazolecarboxamide formyltransferase (EC 2.1.2.3), encoded by WP_019221035.1.
- H2O + IMP ⇌ 5-Formamido-1-(5-phospho-D-ribosyl)imidazole-4-carboxamide in the cytosol. IMP cyclohydrolase (EC 3.5.4.10), encoded by WP_019221035.1.
- 10-Formyltetrahydrofolate + N1-(5-Phospho-D-ribosyl)glycinamide ⇌ N2-Formyl-N1-(5-phospho-D-ribosyl)glycinamide + H+ + 5,6,7,8-Tetrahydrofolate in the cytosol. Phosphoribosylglycinamide formyltransferase (EC 2.1.2.2), encoded by WP_019221714.1.
- ATP + N2-Formyl-N1-(5-phospho-D-ribosyl)glycinamide + L-Glutamine + H2O → ADP + 2-(Formamido)-N1-(5-phospho-D-ribosyl)acetamidine + L-Glutamate + H+ + Phosphate in the cytosol. Phosphoribosylformylglycinamidine synthase (EC 6.3.5.3), encoded by WP_019221704.1 or WP_019221705.1.
- ATP + 2-(Formamido)-N1-(5-phospho-D-ribosyl)acetamidine → ADP + 5-amino-1-(5-phospho-D-ribosyl)imidazole + 2 H+ + Phosphate in the cytosol. Phosphoribosylaminoimidazole synthase (EC 6.3.3.1), encoded by WP_019221715.1.
- 5-amino-1-(5-phospho-D-ribosyl)imidazole + ATP + Bicarbonate → 5-phosphoribosyl-5-carboxyaminoimidazole + ADP + H+ + Phosphate in the cytosol. Phosphoribosylaminoimidazole carboxylase (EC 6.3.4.18), encoded by WP_034988781.1.
- 5-amino-1-(5-phospho-D-ribosyl)imidazole-4-carboxylate ⇌ 5-phosphoribosyl-5-carboxyaminoimidazole in the cytosol. Phosphoribosylaminoimidazole carboxylase (mutase rxn) (EC 5.4.99.18), encoded by WP_019221261.1.
- L-Aspartate + Carbamoyl phosphate → N-Carbamoyl-L-aspartate + H+ + Phosphate in the cytosol. Aspartate carbamoyltransferase (EC 2.1.3.2), encoded by WP_019221805.1.
- (S)-Dihydroorotate + H2O ⇌ N-Carbamoyl-L-aspartate + H+ in the cytosol. Dihydroorotase (EC 3.5.2.3), encoded by WP_019220486.1 or WP_019221806.1.
- ATP + L-Glutamine + H2O + UTP → ADP + CTP + L-Glutamate + 2 H+ + Phosphate in the cytosol. CTP synthase (glutamine) (EC 6.3.4.2), encoded by WP_019220430.1.
- (S)-Dihydroorotate + Ubiquinone-8 → Orotate + Ubiquinol-8 in the cytosol. Dihydoorotic acid dehydrogenase (quinone8), encoded by WP_019220623.1.
- Orotidine 5'-phosphate + Diphosphate ⇌ Orotate + 5-Phospho-alpha-D-ribose 1-diphosphate in the cytosol. Orotate phosphoribosyltransferase (EC 2.4.2.10), encoded by WP_034988814.1.
- L-Glutamine + H2O + 5-Phospho-alpha-D-ribose 1-diphosphate → L-Glutamate + Diphosphate + 5-Phospho-beta-D-ribosylamine in the cytosol. Glutamine phosphoribosyldiphosphate amidotransferase (EC 2.4.2.14), encoded by WP_019220477.1.
- ATP + Glycine + 5-Phospho-beta-D-ribosylamine ⇌ ADP + N1-(5-Phospho-D-ribosyl)glycinamide + H+ + Phosphate in the cytosol. Phosphoribosylglycinamide synthase (EC 6.3.4.13), encoded by WP_019220577.1 or WP_019221715.1.
- (S)-Dihydroorotate + Menaquinone 8 → Menaquinol 8 + Orotate in the cytosol. Dihydroorotic acid (menaquinone-8), encoded by WP_019220623.1.
- (S)-Dihydroorotate + O2 → Hydrogen peroxide + Orotate in the cytosol. Dihydoorotic acid dehydrogenase  irreversible (EC 1.3.99.11), encoded by WP_019220623.1.
- H2O + IMP + NAD+ → H+ + NADH + Xanthosine 5'-phosphate in the cytosol. IMP dehydrogenase (EC 1.1.1.205), encoded by WP_019220724.1.
- ATP + Ammonium + Xanthosine 5'-phosphate → AMP + GMP + 2 H+ + Diphosphate in the cytosol. GMP synthase (EC 6.3.5.2), encoded by WP_019221025.1 or WP_034988850.1.
- ATP + L-Glutamine + H2O + Xanthosine 5'-phosphate → AMP + L-Glutamate + GMP + 2 H+ + Diphosphate in the cytosol. GMP synthase (EC 6.3.5.2), encoded by WP_019221025.1 or WP_034988850.1.
- H+ + Orotidine 5'-phosphate → CO2 + UMP in the cytosol. Orotidine-5'-phosphate decarboxylase (EC 4.1.1.23), encoded by WP_019221953.1.
- 5-amino-1-(5-phospho-D-ribosyl)imidazole-4-carboxylate + L-Aspartate + ATP → (S)-2-[5-Amino-1-(5-phospho-D-ribosyl)imidazole-4-carboxamido]succinate + ADP + H+ + Phosphate in the cytosol. Phosphoribosylaminoimidazolesuccinocarboxamide synthase (EC 6.3.2.6), encoded by WP_019221707.1.